RNA biosynthesis > transcriptional regulation > transcription factor (GeBP)
Brassica rapa, MapMan bin assignment (PLAZA 5.0)

Identifier: 15.5.28
Parent bin: RNA biosynthesis > transcriptional regulation

Genes assigned to this bin (24):
BraA01t01553Z, BraA01t01602Z, BraA01t02694Z, BraA01t02696Z, BraA01t02697Z, BraA01t02698Z, BraA01t02743Z, BraA01t02756Z, BraA01t02790Z, BraA01t03191Z, BraA01t04500Z, BraA03t14650Z, BraA04t16555Z, BraA04t16712Z, BraA04t16714Z, BraA04t17162Z, BraA04t18279Z, BraA05t20537Z, BraA05t22985Z, BraA06t24012Z, BraA06t26700Z, BraA07t28789Z, BraA09t36149Z, BraA09t37306Z
